One subsystem of AGORA2 Oscillibacter ruminantium GH1, a genome-scale metabolic model of Oscillibacter ruminantium GH1, version 2.01: 4 reactions and 6 genes.
Reactions are grouped by the subsystem they have in other AGORA2 strains.

reaction | equation | compartment | EC | gene rule | PMID
adenosylmethionine-8-amino-7-oxononanoate transaminase | 8-Amino-7-oxononanoate + S-Adenosyl-L-methionine <=> S-Adenosyl-4-methylthio-2-oxobutanoate + 7,8-Diaminononanoate | cytoplasm | 2.6.1.62 | ON16_RS03970 | -
dethiobiotin synthase | ATP + Carbon dioxide + 7,8-Diaminononanoate => ADP + Dethiobiotin + 3 proton + hydrogenphosphate | cytoplasm | 6.3.3.3 | ON16_RS03975 | -
Biotin synthase | S-Adenosyl-L-methionine + Dethiobiotin + Sulfur => Biotin + 5-Deoxyadenosine + proton + L-methionine | cytoplasm | 2.8.1.6 | ON16_RS03980 | -
biotin-carboxyl-carrier-protein:carbon-dioxide ligase (ADP-forming) | Holocarboxylase (biotin covalent bound to Lys residue of apoC) + ATP + Bicarbonate => ADP + Carboxybiotin-carboxyl-carrier protein + proton + hydrogenphosphate | cytoplasm | - | ON16_RS12895 and ON16_RS01650 and unknown gene and ON16_RS01645 | -

Subsystem: Biotin metabolism